Peptidoglycan biosynthesis in Gossypium mustelinum

Class: Cell wall biogenesis. Proteins placed by automatic annotation (unreviewed entries).

Member: UDP-N-acetylmuramate dehydrogenase (EC 1.3.1.98). Genes: E1A91_D07G203500v1 (A0A5D2UA51), E1A91_A07G197900v1 (A0A5D2YNM6)
  UDP-N-acetyl-alpha-D-muramate + NADP(+) = UDP-N-acetyl-3-O-(1-carboxyvinyl)-alpha-D-glucosamine + NADPH + H(+) [RHEA:12248]
Member: UDP-N-acetylmuramate--L-alanine ligase (EC 6.3.2.8). Genes: E1A91_D11G012400v1 (A0A5D2SKS2), E1A91_A11G013200v1 (A0A5D2X1A9)
  UDP-N-acetyl-alpha-D-muramate + L-alanine + ATP = UDP-N-acetyl-alpha-D-muramoyl-L-alanine + ADP + phosphate + H(+) [RHEA:23372]
Other members. Genes: E1A91_D01G037200v1 (A0A5D2W2W1), E1A91_A01G038000v1 (A0A5D3AE26)
